A KEGG organism pathway
Organism: Aurantimonas sp. HBX-1 (Prokaryotes > Bacteria > Alphaproteobacteria > Aurantimonas)
Projected from a reference pathway through KEGG orthologs, so not all of it need apply to this organism.
Only part of this genome's gene assignments is listed here.

[Reaction sequence 1 (genes listed for only part of it)]
(1) L-Leucine <=> 4-Methyl-2-oxopentanoate. L-Leucine + 2-Oxoglutarate <=> 4-Methyl-2-oxopentanoate + L-Glutamate (R01090, EC 2.6.1.42). Catalysed by branched-chain amino acid aminotransferase: LXB15_03950.
(2) 4-Methyl-2-oxopentanoate + Enzyme N6-(lipoyl)lysine => [Dihydrolipoyllysine-residue (2-methylpropanoyl)transferase] S-(3-methylbutanoyl)dihydrolipoyllysine. Reaction R07601 then R07602.
(3) [Dihydrolipoyllysine-residue (2-methylpropanoyl)transferase] S-(3-methylbutanoyl)dihydrolipoyllysine => 3-Methylbutanoyl-CoA + Enzyme N6-(dihydrolipoyl)lysine. 3-Methylbutanoyl-CoA + Enzyme N6-(dihydrolipoyl)lysine <=> CoA + [Dihydrolipoyllysine-residue (2-methylpropanoyl)transferase] S-(3-methylbutanoyl)dihydrolipoyllysine (R04097, EC 2.3.1.168). Catalysed by 2-oxoisovalerate dehydrogenase E2 component (dihydrolipoyl transacylase): LXB15_17960.
(4) Enzyme N6-(dihydrolipoyl)lysine => Enzyme N6-(lipoyl)lysine. Enzyme N6-(dihydrolipoyl)lysine + NAD+ <=> Enzyme N6-(lipoyl)lysine + NADH + H+ (R07618, EC 1.8.1.4). Catalysed by dihydrolipoyl dehydrogenase: lpdA (LXB15_09015), lpdA (LXB15_17955), lpdA (LXB15_19705).
(5) From the product of step 3: 3-Methylbutanoyl-CoA => 3-Methylcrotonyl-CoA. 3-Methylbutanoyl-CoA + FAD <=> 3-Methylcrotonyl-CoA + FADH2 (R04095, EC 1.3.8.7). Catalysed by acyl-CoA dehydrogenase: LXB15_14610.
(6) 3-Methylcrotonyl-CoA => 3-Methylglutaconyl-CoA. Reaction R04138.
(7) 3-Methylglutaconyl-CoA <=> (S)-3-Hydroxy-3-methylglutaryl-CoA. Reaction R02085.
(8) (S)-3-Hydroxy-3-methylglutaryl-CoA => Acetoacetate. (S)-3-Hydroxy-3-methylglutaryl-CoA <=> Acetyl-CoA + Acetoacetate (R01360, EC 4.1.3.4). Catalysed by hydroxymethylglutaryl-CoA lyase: LXB15_13540, LXB15_15400.

[Reaction sequence 2]
(1) Propanoyl-CoA => (S)-Methylmalonyl-CoA. ATP + Propanoyl-CoA + HCO3- <=> ADP + Orthophosphate + (S)-Methylmalonyl-CoA (R01859, EC 6.4.1.3). Catalysed by propionyl-CoA carboxylase alpha subunit: LXB15_09320.
(2) (S)-Methylmalonyl-CoA <=> (R)-Methylmalonyl-CoA. (R)-Methylmalonyl-CoA <=> (S)-Methylmalonyl-CoA (R02765, EC 5.1.99.1). Catalysed by methylmalonyl-CoA/ethylmalonyl-CoA epimerase: mce (LXB15_08340).
(3) (R)-Methylmalonyl-CoA <=> Succinyl-CoA (R00833, EC 5.4.99.2). Catalysed by methylmalonyl-CoA mutase: LXB15_03915.

[Further reactions]
  [Dihydrolipoyllysine-residue (2-methylpropanoyl)transferase] S-(2-methylbutanoyl)dihydrolipoyllysine => (S)-2-Methylbutanoyl-CoA + Enzyme N6-(dihydrolipoyl)lysine. (S)-2-Methylbutanoyl-CoA + Enzyme N6-(dihydrolipoyl)lysine <=> CoA + [Dihydrolipoyllysine-residue (2-methylpropanoyl)transferase] S-(2-methylbutanoyl)dihydrolipoyllysine (R03174, EC 2.3.1.168). Catalysed by 2-oxoisovalerate dehydrogenase E2 component (dihydrolipoyl transacylase): LXB15_17960.
  (S)-2-Methylbutanoyl-CoA => 2-Methylbut-2-enoyl-CoA. (S)-2-Methylbutanoyl-CoA + Acceptor <=> 2-Methylbut-2-enoyl-CoA + Reduced acceptor (R03172, EC 1.3.8.7). Catalysed by acyl-CoA dehydrogenase: LXB15_14610.
  2-Methylbut-2-enoyl-CoA => (2S,3S)-3-Hydroxy-2-methylbutanoyl-CoA. (2S,3S)-3-Hydroxy-2-methylbutanoyl-CoA <=> 2-Methylbut-2-enoyl-CoA + H2O (R04204, EC 4.2.1.17). Catalysed by enoyl-CoA hydratase: LXB15_05520; 3-hydroxyacyl-CoA dehydrogenase / enoyl-CoA hydratase / 3-hydroxybutyryl-CoA epimerase: LXB15_15840.
  (2S,3S)-3-Hydroxy-2-methylbutanoyl-CoA <=> 2-Methylacetoacetyl-CoA. (2S,3S)-3-Hydroxy-2-methylbutanoyl-CoA + NAD+ <=> 2-Methylacetoacetyl-CoA + NADH + H+ (R04203, EC 1.1.1.35). Catalysed by 3-hydroxyacyl-CoA dehydrogenase / enoyl-CoA hydratase / 3-hydroxybutyryl-CoA epimerase: LXB15_15840.
  Acetyl-CoA <=> Acetoacetyl-CoA. 2 Acetyl-CoA <=> CoA + Acetoacetyl-CoA (R00238, EC 2.3.1.9). Catalysed by acetyl-CoA C-acetyltransferase: LXB15_01320, LXB15_02185, LXB15_03410.
  [Dihydrolipoyllysine-residue (2-methylpropanoyl)transferase] S-(2-methylpropanoyl)dihydrolipoyllysine => 2-Methylpropanoyl-CoA + Enzyme N6-(dihydrolipoyl)lysine. 2-Methylpropanoyl-CoA + Enzyme N6-(dihydrolipoyl)lysine <=> CoA + [Dihydrolipoyllysine-residue (2-methylpropanoyl)transferase] S-(2-methylpropanoyl)dihydrolipoyllysine (R02662, EC 2.3.1.168). Catalysed by 2-oxoisovalerate dehydrogenase E2 component (dihydrolipoyl transacylase): LXB15_17960.
  2-Methylpropanoyl-CoA => 2-Methylprop-2-enoyl-CoA. 2-Methylpropanoyl-CoA + Acceptor <=> 2-Methylprop-2-enoyl-CoA + Reduced acceptor (R02661, EC 1.3.8.7). Catalysed by acyl-CoA dehydrogenase: LXB15_14610.
  2-Methylprop-2-enoyl-CoA => (S)-3-Hydroxyisobutyryl-CoA. 2-Methylprop-2-enoyl-CoA + H2O <=> (S)-3-Hydroxyisobutyryl-CoA (R04224, EC 4.2.1.17). Catalysed by enoyl-CoA hydratase: LXB15_05520; 3-hydroxyacyl-CoA dehydrogenase / enoyl-CoA hydratase / 3-hydroxybutyryl-CoA epimerase: LXB15_15840.
  (S)-3-Hydroxyisobutyrate <=> (S)-Methylmalonate semialdehyde. (S)-3-Hydroxyisobutyrate + NAD+ <=> (S)-Methylmalonate semialdehyde + NADH + H+ (R05066, EC 1.1.1.31). Catalysed by 3-hydroxyisobutyrate dehydrogenase: mmsB (LXB15_16025).
  3-Methylcrotonyl-CoA <=> 3-Hydroxyisovaleryl-CoA. 3-Hydroxyisovaleryl-CoA <=> 3-Methylcrotonyl-CoA + H2O (R04137, EC 4.2.1.17). Catalysed by enoyl-CoA hydratase: LXB15_05520; 3-hydroxyacyl-CoA dehydrogenase / enoyl-CoA hydratase / 3-hydroxybutyryl-CoA epimerase: LXB15_15840.
  Acetoacetate => Acetoacetyl-CoA. ATP + Acetoacetate + CoA <=> AMP + Diphosphate + Acetoacetyl-CoA (R01357, EC 6.2.1.16). Catalysed by acetoacetyl-CoA synthetase: LXB15_16555.
  L-Valine <=> 3-Methyl-2-oxobutanoic acid. L-Valine + 2-Oxoglutarate <=> 3-Methyl-2-oxobutanoic acid + L-Glutamate (R01214, EC 2.6.1.42). Catalysed by branched-chain amino acid aminotransferase: LXB15_03950.
  2-Methyl-3-oxopropanoate => Propanoyl-CoA. 2-Methyl-3-oxopropanoate + CoA + NAD+ <=> Propanoyl-CoA + CO2 + NADH + H+ (R00922, EC 1.2.1.27). Catalysed by malonate-semialdehyde dehydrogenase (acetylating) / methylmalonate-semialdehyde dehydrogenase: LXB15_17545.
  L-Isoleucine <=> (S)-3-Methyl-2-oxopentanoic acid. L-Isoleucine + 2-Oxoglutarate <=> (S)-3-Methyl-2-oxopentanoic acid + L-Glutamate (R02199, EC 2.6.1.42). Catalysed by branched-chain amino acid aminotransferase: LXB15_03950.

The pathway described above: Valine, leucine and isoleucine degradation - Aurantimonas sp. HBX-1
KEGG pathway aub00280
Class: Metabolism > Amino acid metabolism

[Modules complete in this genome]
  Leucine degradation, leucine => acetoacetate + acetyl-CoA (M00036)
